EMBL GEMs Caballeronia concitans: Valine, leucine and isoleucine degradation
Organism: Caballeronia concitans
5 reactions and 5 genes.
The model file names no subsystems; reactions are grouped by the subsystem or pathway that their identifiers have in BiGG, VMH, KEGG or MetaCyc, so a group may be only a fragment of its pathway.

1. 3-hydroxyacyl-CoA dehydratase (3-hydroxyisobutyryl-CoA) (mitochondria), EC 4.2.1.17
   H2O + 2-Methylprop-2-enoyl-CoA → (S)-3-Hydroxyisobutyryl-CoA  (cytosol)

2. 2 Methylprop 2 enoyl CoA  2 Methylbut 2 enoyl CoA, EC 4.2.1.17
   H2O + Trans-2-Methylbut-2-enoyl-CoA ⇌ (S)-3-Hydroxy-2-methylbutyryl-CoA  (cytosol)
   Genes: WP_040048974.1 or WP_040050701.1

3. 3 hydroxyacyl CoA dehydrogenase  2 Methylacetoacetyl CoA, EC 1.1.1.35
   NAD+ + (S)-3-Hydroxy-2-methylbutyryl-CoA ⇌ H+ + NADH + 2-Methyl-3-acetoacetyl-CoA  (cytosol)
   Genes: WP_040052993.1

4. 2-Methylacetyl-CoA thiolase, EC 2.3.1.9
   CoA + 2-Methyl-3-acetoacetyl-CoA → Acetyl-CoA + Propanoyl-CoA  (cytosol)
   Genes: WP_040052992.1 or WP_087129217.1

5. 2-oxoisovalerate dehydrogenase (acylating; 3-methyl-2-oxopentanoate), EC 1.2.1.25
   (S)-3-Methyl-2-oxopentanoate + CoA + NAD+ → CO2 + NADH + 2-Methylbutanoyl-CoA  (cytosol)

Genes: WP_040048974.1, WP_040050701.1, WP_040052993.1, WP_040052992.1, WP_087129217.1